Pyridoxal 5'-phosphate biosynthesis in Paenibacillus sambharensis

Class: Cofactor biosynthesis. Proteins placed by automatic annotation (unreviewed entries).

Member: pyridoxal 5'-phosphate synthase (glutamine hydrolyzing) (EC 4.3.3.6). Genes: pdxS (DNH61_07580, A0A2W1LAX4)
  aldehydo-D-ribose 5-phosphate + D-glyceraldehyde 3-phosphate + L-glutamine = pyridoxal 5'-phosphate + L-glutamate + phosphate + 3 H2O + H(+) [RHEA:31507]
Member: pyridoxal 5'-phosphate synthase (glutamine hydrolyzing) (EC 4.3.3.6); glutaminase (EC 3.5.1.2). Genes: pdxT (DNH61_07585, A0A2W1LXX3)
  aldehydo-D-ribose 5-phosphate + D-glyceraldehyde 3-phosphate + L-glutamine = pyridoxal 5'-phosphate + L-glutamate + phosphate + 3 H2O + H(+) [RHEA:31507]
  L-glutamine + H2O = L-glutamate + NH4(+) [RHEA:15889]
